Mureine biosynthesis in Candidatus Trichorickettsia mobilis

Genome GCF_963422225.1 (Alphaproteobacteria); 10 of 11 orthologous groups present.

- MurA, UDP-N-acetylglucosamine enolpyruvyl transferase (COG0766; EC 2.5.1.7): R2I74_RS04025 (WP_316354096.1, 426 aa)
  phosphoenolpyruvate + UDP-N-acetyl-alpha-D-glucosamine = UDP-N-acetyl-3-O-(1-carboxyvinyl)-alpha-D-glucosamine + phosphate
- MurB, UDP-N-acetylmuramate dehydrogenase (COG0812; 1.3.1.98): R2I74_RS00035 (WP_316352987.1, 293 aa)
  UDP-N-acetyl-alpha-D-muramate + NADP(+) = UDP-N-acetyl-3-O-(1-carboxyvinyl)-alpha-D-glucosamine + NADPH + H(+)
- MurC, UDP-N-acetylmuramate-alanine ligase (COG0773; EC 6.3.2.8): R2I74_RS04825 (WP_316354219.1, 476 aa)
  UDP-N-acetyl-alpha-D-muramate + L-alanine + ATP = UDP-N-acetyl-alpha-D-muramoyl-L-alanine + ADP + phosphate + H(+)
- MurD, UDP-N-acetylmuramoylalanine-D-glutamate ligase (COG0771; EC 6.3.2.9): R2I74_RS07580 (WP_316355063.1, 519 aa)
  UDP-N-acetyl-alpha-D-muramoyl-L-alanine + D-glutamate + ATP = UDP-N-acetyl-alpha-D-muramoyl-L-alanyl-D-glutamate + ADP + phosphate + H(+)
- MurE, UDP-N-acetylmuramyl tripeptide synthase (COG0769; EC 6.3.2.13): R2I74_RS00680 (WP_316353175.1, 479 aa)
  UDP-N-acetyl-alpha-D-muramoyl-L-alanyl-D-glutamate + meso-2,6-diaminopimelate + ATP = UDP-N-acetyl-alpha-D-muramoyl-L-alanyl-gamma-D-glutamyl-meso-2,6-diaminopimelate + ADP + phosphate + H(+)
- MurF, UDP-N-acetylmuramyl pentapeptide synthase (COG0770; EC 6.3.2.10): R2I74_RS00685 (WP_316353176.1, 466 aa)
  UDP-N-acetyl-alpha-D-muramoyl-L-alanyl-gamma-D-glutamyl-L-lysine + D-alanyl-D-alanine + ATP = UDP-N-acetyl-alpha-D-muramoyl-L-alanyl-gamma-D-glutamyl-L-lysyl-D-alanyl-D-alanine + ADP + phosphate + H(+)
- Rfe, UDP-N-acetylmuramyl pentapeptide phosphotransferase/UDP-N-acetylglucosamine-1-phosphate transferase (COG0472; EC 2.7.8.13): R2I74_RS00690 (WP_316353177.1, 362 aa), R2I74_RS05250 (WP_316354331.1, 337 aa)
  UDP-N-acetyl-alpha-D-muramoyl-L-alanyl-gamma-D-glutamyl-L-lysyl-D-alanyl-D-alanine + di-trans,octa-cis-undecaprenyl phosphate = Mur2Ac(oyl-L-Ala-gamma-D-Glu-L-Lys-D-Ala-D-Ala)-di-trans,octa-cis-undecaprenyl diphosphate + UMP
- MurG, UDP-N-acetylglucosamine:LPS N-acetylglucosamine transferase (COG0707; EC 2.4.1.227): R2I74_RS07570 (WP_316355059.1, 359 aa)
  Mur2Ac(oyl-L-Ala-gamma-D-Glu-L-Lys-D-Ala-D-Ala)-di-trans,octa-cis-undecaprenyl diphosphate + UDP-N-acetyl-alpha-D-glucosamine = beta-D-GlcNAc-(1->4)-Mur2Ac(oyl-L-Ala-gamma-D-Glu-L-Lys-D-Ala-D-Ala)-di-trans,octa-cis-undecaprenyl diphosphate + UDP + H(+)
- DdlA, D-alanine-D-alanine ligase (COG1181; EC 6.3.2.4): R2I74_RS00030 (WP_316352986.1, 321 aa)
  2 D-alanine + ATP = D-alanyl-D-alanine + ADP + phosphate + H(+)
- Alr, Alanine racemase (COG0787; EC 5.1.1.1): R2I74_RS06290 (WP_316354636.1, 380 aa)
  L-alanine = D-alanine
Not found in this genome: MurI (COG0796)
